Glycerol fermentation in Fusarium subglutinans

Class: Polyol metabolism. Proteins placed by automatic annotation (unreviewed entries).

Sub-pathway: glycerone phosphate from glycerol (oxidative route)
Step 2 of 2: glycerone kinase (EC 2.7.1.29); triokinase (EC 2.7.1.28). Genes: FSUBG_9598 (A0A8H5PC35), FSUBG_967 (A0A8H5QEW5), FSUBG_9948 (A0A8H5UM86)
  dihydroxyacetone + ATP = dihydroxyacetone phosphate + ADP + H(+) [RHEA:15773]
  D-glyceraldehyde + ATP = D-glyceraldehyde 3-phosphate + ADP + H(+) [RHEA:13941]
